Organism: Kibdelosporangium phytohabitans. Proteins placed by automatic annotation (unreviewed entries).

Member: N-acetylmuramic acid 6-phosphate etherase (EC 4.2.1.126). Genes: murQ (AOZ06_01800, A0A0N9HIN5)
  N-acetyl-D-muramate 6-phosphate + H2O = N-acetyl-D-glucosamine 6-phosphate + (R)-lactate [RHEA:26410]

Pathway: N-acetylmuramate degradation (amino-sugar metabolism) in Kibdelosporangium phytohabitans.
